Organism: Ananas comosus

Inferred computationally, by protein orthology, from the curated rice pathway; names of forms and residue numbers follow that pathway's proteins.

Steps:

1. Aspartate aminotransferase
Inputs: L-Glu + OA
Outputs: L-Asp + 2OG
Takes place in: cytosol
Enzyme or catalyst: aspartate transaminase, L-aspartate:2-oxoglutarate transaminase activity (EC 2.6.1.1)
Where:
  L-Glu = L-glutamate(1-)
  OA = oxaloacetate(2-)
  L-Asp = L-aspartate(1-)
  2OG = 2-oxoglutarate(2-)
  aspartate transaminase = any of LOC109709828, LOC109711219, LOC109719187, Homologues of aminotransferase (LOC_Os01g65090)
  Homologues of aminotransferase (LOC_Os01g65090) = any of Aco011216.1.path1, LOC109709805
Follows, from another pathway: Asparaginase
Leads on, in another pathway, to: Formation of L-Asn catalyzed by asparagine synthase

Participating genes (5): Aco011216.1.path1, LOC109709805, LOC109709828, LOC109711219, LOC109719187

Pathway: Aspartate biosynthesis I
Plant Reactome R-ACO-1119281; GO: L-aspartate biosynthetic process (GO:0006532)

Parent pathway: Amino acid biosynthesis